Heme biosynthesis in Owenweeksia hongkongensis DSM 17368

Genome GCF_000236705.1 (Bacteroidota); 11 of 14 orthologous groups present.

- GlnS, Glutamyl-tRNA synthetase (COG0008; EC 6.1.1.17): OWEHO_RS11555 (WP_014202660.1, 510 aa)
- HemA, Glutamyl-tRNA reductase (COG0373; EC 1.2.1.70): OWEHO_RS07555 (WP_014201881.1, 418 aa)
- HemL, Glutamate-1-semialdehyde aminotransferase (COG0001; EC 5.4.3.8): OWEHO_RS07590 (WP_014201888.1, 429 aa)
- HemB, Delta-aminolevulinic acid dehydratase (porphobilinogen synthase) (COG0113; EC 4.2.1.24): OWEHO_RS07580 (WP_014201886.1, 330 aa)
- HemC, Porphobilinogen deaminase (COG0181; EC 2.5.1.61): OWEHO_RS07560 (WP_014201882.1, 305 aa)
- HemD, Uroporphyrinogen-III synthase (COG1587; EC 4.2.1.75): OWEHO_RS07565 (WP_014201883.1, 245 aa), OWEHO_RS13405 (WP_014203028.1, 248 aa)
- HemE, Uroporphyrinogen-III decarboxylase (COG0407; EC 4.1.1.37): OWEHO_RS07570 (WP_014201884.1, 341 aa)
- HemF, Coproporphyrinogen III oxidase, oxygen-dependent (COG0408; EC 1.3.3.3): OWEHO_RS07575 (WP_014201885.1, 300 aa)
- HemN, Coproporphyrinogen III oxidase, SAM-dependent (COG0635; EC 1.3.98.3): OWEHO_RS09695 (WP_014202300.1, 375 aa), OWEHO_RS10325 (WP_014202416.1, 448 aa)
- HemJ, Protoporphyrinogen oxidase HemJ (COG1981; EC 1.3.99.-): OWEHO_RS10180 (WP_014202389.1, 179 aa)
- HemH, Protoheme ferro-lyase (ferrochelatase) (COG0276; EC 4.99.1.1): OWEHO_RS07545 (WP_014201879.1, 339 aa)
Not found in this genome: FldA (COG0716), HemY (COG1232), CysG2 (COG1648)
